Coenzyme A biosynthesis in Mycolicibacterium canariasense

Class: Cofactor biosynthesis. Proteins placed by automatic annotation (unreviewed entries).

Sub-pathway: CoA from (R)-pantothenate
Step 1 of 5: pantothenate kinase (EC 2.7.1.33). Genes: coaX (RMCC_1698, A0A100WA56), coaA (RMCC_4359, A0A100WG43)
  (R)-pantothenate + ATP = (R)-4'-phosphopantothenate + ADP + H(+) [RHEA:16373]
Step 3 of 5: phosphopantothenoylcysteine decarboxylase (EC 4.1.1.36); phosphopantothenate--cysteine ligase (CTP) (EC 6.3.2.5). Genes: coaBC (RMCC_1217, A0A100W9W9)
  N-[(R)-4-phosphopantothenoyl]-L-cysteine + H(+) = (R)-4'-phosphopantetheine + CO2 [RHEA:16793]
  (R)-4'-phosphopantothenate + L-cysteine + CTP = N-[(R)-4-phosphopantothenoyl]-L-cysteine + CMP + diphosphate + H(+) [RHEA:19397]
Step 4 of 5: pantetheine-phosphate adenylyltransferase (EC 2.7.7.3). Genes: coaD (RMCC_2134, A0A100WBQ7)
  (R)-4'-phosphopantetheine + ATP + H(+) = 3'-dephospho-CoA + diphosphate [RHEA:19801]
Step 5 of 5: dephospho-CoA kinase (EC 2.7.1.24). Genes: coaE (RMCC_5116, A0A100WH27)
  3'-dephospho-CoA + ATP = ADP + CoA + H(+) [RHEA:18245]
